Organism: Patiriisocius marinus. Proteins placed by automatic annotation (unreviewed entries).

Sub-pathway: UDP-alpha-D-glucuronate from UDP-alpha-D-glucose
Step 1 of 1: UDP-glucose 6-dehydrogenase (EC 1.1.1.22). Genes: ULMA_07920 (A0A5J4IV46)
  UDP-alpha-D-glucose + 2 NAD(+) + H2O = UDP-alpha-D-glucuronate + 2 NADH + 3 H(+) [RHEA:23596]

Pathway: UDP-alpha-D-glucuronate biosynthesis (nucleotide-sugar biosynthesis) in Patiriisocius marinus.
